dopa responsive dystonia pathway
Mus musculus, Rat Genome Database Pathway Ontology annotations

A condition resulting from alterations in the metabolism of tetrahydrobiopterin (BH4), an essential cofactor for the activity of many enzymes. Diet and supplements, such as administration of L-Dopa, may diminish the outcomes of the condition.

Identifier: PW:0002105
Synonyms: dopa responsive dystonia disease pathway
Parent terms: is a dystonia pathway
Evidence codes: ISO sequence orthology

Genes annotated directly: ISO from SMPDB (8):
Akr1b1, Cbr1, Dhfr, Gch1, Gchfr, Pts, Qdpr, Spr
